Organism: Cysteiniphilum QT6929, genome GCF_030035755.1 (Gammaproteobacteria); 15 of 27 orthologous groups of one pathway present.

- FimT, Type IV pilus assembly protein FimT or FimU (COG4970): NYP54_RS11295 (WP_283156580.1, 187 aa)
- GspD, Type II/type III secretion systems/type IV pilus secretin GspD/PulD/PilQ/YscC/InvG/EscC/HrcC,GspD/ SctC family (COG1450): NYP54_RS07200 (WP_283155939.1, 538 aa)
- GspE, Type II secretion system/type IV pilus assembly ATPase GspE/PulE/PilB (COG2804): NYP54_RS07215 (WP_117003083.1, 546 aa), NYP54_RS08430 (WP_117003993.1, 568 aa)
- GspF, Type II secretion system/type IV pilus membrane platform protein GspF/PulF/PilC (COG1459): NYP54_RS07220 (WP_283155942.1, 376 aa), NYP54_RS08425 (WP_283156133.1, 406 aa)
- GspL, Type II secretion system/type IV pilus alignment protein GspL/PulL/PilM (COG4972): NYP54_RS08030 (WP_283156075.1, 320 aa)
- GspM, Type II secretion system/type IV pilus alignment protein GspM/PulM/PilN (COG3166): NYP54_RS08035 (WP_117002863.1, 182 aa)
- GspO, Type II secretion system/type IV prepilin peptidase GspO/PulO/PilD (COG1989): NYP54_RS07455 (WP_283155980.1, 291 aa)
- GspO, Type II secretion system/type IV prepilin peptidase GspO/PulO/PilD (COG2165): NYP54_RS07185 (WP_283155936.1, 181 aa)
- ComE, Type II secretion system/DNA uptake membrane channel ComE/HofQ (COG4796): NYP54_RS08050 (WP_283156076.1, 601 aa)
- PilO, Type II secretion system/type IV pilus alignment protein PilO (COG3167): NYP54_RS08040 (WP_117002862.1, 199 aa)
- PilA, Type IV pilus major pilin PilA (COG4969): NYP54_RS09915 (WP_283156369.1, 145 aa)
- PilE, Type IV pilus minor pilin/pseudopilin PilE (COG4968): NYP54_RS09520 (WP_283156305.1, 139 aa)
- PilF, Type IV pilus assembly pilotin PilF, contains TPR repeats (COG3063): NYP54_RS02445 (WP_283157022.1, 403 aa), NYP54_RS03710 (WP_283157216.1, 250 aa)
- PilT, Type IV pilus retraction ATPase PilT/PilU (COG2805): NYP54_RS07375 (WP_117003637.1, 373 aa), NYP54_RS08985 (WP_283156218.1, 346 aa)
- PilW, Type IV pilus minor pilin/pseudopilin PilW (COG4966): NYP54_RS11465 (WP_283156604.1, 288 aa)
Not found in this genome: EpsS (COG6003), GspC (COG3031), GspN (COG6001), GspS (COG6002), PulJ (COG4795), FimV (COG3170), PilJ (COG6004), PilV (COG4967), PilX (COG4726), PilY1 (COG3419), PilX2 (COG6006), PilY2 (COG6005)

Pathway or system: Type II secretion/Type IV pili.
